Proline degradation in Pacificitalea manganoxidans DY25

Genome GCF_002504165.1 (Alphaproteobacteria); 2 of 2 orthologous groups present.

- AdhE, Succinate-semialdehyde dehydrogenase (COG1012; EC 1.2.1.16): CBW24_RS00405 (WP_097372305.1, 506 aa), CBW24_RS02830 (WP_097372608.1, 492 aa), CBW24_RS03470 (WP_088663411.1, 477 aa), CBW24_RS04165 (WP_088663290.1, 499 aa), CBW24_RS05835 (WP_097372966.1, 487 aa), CBW24_RS09650 (WP_088661827.1, 499 aa), CBW24_RS09780 (WP_097373472.1, 482 aa), CBW24_RS10405 (WP_097373539.1, 482 aa), CBW24_RS11130 (WP_097373622.1, 787 aa), CBW24_RS12525 (WP_097373791.1, 490 aa), CBW24_RS15215 (WP_097374270.1, 485 aa), CBW24_RS17760 (WP_097374613.1, 485 aa), CBW24_RS17800 (WP_097374595.1, 786 aa)
  (1) succinate semialdehyde + NADP(+) + H2O = succinate + NADPH + 2 H(+). (2) succinate semialdehyde + NAD(+) + H2O = succinate + NADH + 2 H(+)
- PutA, Proline dehydrogenase (COG0506; EC 1.5.5.2): CBW24_RS02180 (WP_097372528.1, 1157 aa)
  L-proline + a quinone = (S)-1-pyrroline-5-carboxylate + a quinol + H(+)
